Erythritol degradation in Sinorhizobium mexicanum

Class: Carbohydrate metabolism. Proteins placed by automatic annotation (unreviewed entries).

Member: L-erythrulose-1-phosphate isomerase (EC 5.3.1.33). Genes: tpiA (FKV68_07745, A0A859QHS9)
  L-erythrulose 1-phosphate = D-erythrulose 4-phosphate [RHEA:49588]
